Phosphatidylinositol phosphate biosynthesis in Tessaracoccus bendigoensis DSM 12906

Class: Phospholipid metabolism. Proteins placed by automatic annotation (unreviewed entries).

Member. Genes: SAMN02745244_03719 (A0A1M6NUM3)
  1,2-di-(9Z-octadecenoyl)-sn-glycero-3-cytidine-5'-diphosphate + 1D-myo-inositol 3-phosphate = 1,2-di-(9Z-octadecenoyl)-sn-glycero-3-phospho-(1D-myo-inositol-3-phosphate) + CMP + H(+) [RHEA:61216]
  a CDP-1,2-diacyl-sn-glycerol + 1D-myo-inositol 3-phosphate = a 1,2-diacyl-sn-glycero-3-phospho-(1D-myo-inositol-3-phosphate) + CMP + H(+) [RHEA:60504]
